Tetrahydrofolate biosynthesis in Sphaerisporangium siamense

Class: Cofactor biosynthesis. Proteins placed by automatic annotation (unreviewed entries).

Sub-pathway: 2-amino-4-hydroxy-6-hydroxymethyl-7,8-dihydropteridine diphosphate from 7,8-dihydroneopterin triphosphate
Step 3 of 4: dihydroneopterin aldolase (EC 4.1.2.25). Genes: BJ982_001760 (A0A7W7D501)
  7,8-dihydroneopterin = 6-hydroxymethyl-7,8-dihydropterin + glycolaldehyde [RHEA:10540]
Step 4 of 4: 2-amino-4-hydroxy-6-hydroxymethyldihydropteridine diphosphokinase (EC 2.7.6.3). Genes: BJ982_001761 (A0A7W7D4K7)
  6-hydroxymethyl-7,8-dihydropterin + ATP = (7,8-dihydropterin-6-yl)methyl diphosphate + AMP + H(+) [RHEA:11412]

Sub-pathway: 7,8-dihydrofolate from 2-amino-4-hydroxy-6-hydroxymethyl-7,8-dihydropteridine diphosphate and 4-aminobenzoate
Step 1 of 2: dihydropteroate synthase (EC 2.5.1.15). Genes: BJ982_001758 (A0A7W7D4L0)
  (7,8-dihydropterin-6-yl)methyl diphosphate + 4-aminobenzoate = 7,8-dihydropteroate + diphosphate [RHEA:19949]

Not placed at a step:
Other members. Genes: BJ982_005837 (A0A7W7DCG8)
